Organism: Mumia zhuanghuii. Proteins placed by automatic annotation (unreviewed entries).

Sub-pathway: D-glyceraldehyde 3-phosphate and glycerone phosphate from D-glucose
Step 2 of 4: glucose-6-phosphate isomerase (EC 5.3.1.9). Genes: pgi (FHE65_23290, A0A5C4MBR9), pgi (FE697_019125, A0A5Q6RPJ8)
  alpha-D-glucose 6-phosphate = beta-D-fructose 6-phosphate [RHEA:11816]
Step 3 of 4: diphosphate--fructose-6-phosphate 1-phosphotransferase (EC 2.7.1.90). Genes: pfp (FHE65_22310, A0A5C4MED4), pfp (FE697_007810, A0A5Q6RZW4)
  beta-D-fructose 6-phosphate + diphosphate = beta-D-fructose 1,6-bisphosphate + phosphate + H(+) [RHEA:13613]
Step 3 of 4: 6-phosphofructokinase (EC 2.7.1.11). Genes: pfkA (FHE65_08665, A0A5C4MVG6), FE697_001250 (A0A5Q6S2J1)
  beta-D-fructose 6-phosphate + ATP = beta-D-fructose 1,6-bisphosphate + ADP + H(+) [RHEA:16109]
Step 4 of 4: fructose-bisphosphate aldolase (EC 4.1.2.13). Genes: fbaA (FHE65_10925, A0A5C4MR55), fbaA (FE697_004915, A0A5Q6S489)
  beta-D-fructose 1,6-bisphosphate = D-glyceraldehyde 3-phosphate + dihydroxyacetone phosphate [RHEA:14729]

Sub-pathway: D-glyceraldehyde 3-phosphate from glycerone phosphate
Step 1 of 1: triose-phosphate isomerase (EC 5.3.1.1). Genes: tpiA (FHE65_23260, A0A5C4ME21), tpiA (FE697_019155, A0A5Q6RQ48)
  D-glyceraldehyde 3-phosphate = dihydroxyacetone phosphate [RHEA:18585]

Sub-pathway: pyruvate from D-glyceraldehyde 3-phosphate
Step 2 of 5: phosphoglycerate kinase (EC 2.7.2.3). Genes: pgk (FHE65_23255, A0A5C4MFX6), pgk (FE697_019160, A0A5Q6RPQ0)
  (2R)-3-phosphoglycerate + ATP = (2R)-3-phospho-glyceroyl phosphate + ADP [RHEA:14801]
Step 3 of 5: phosphoglycerate mutase (2,3-diphosphoglycerate-dependent) (EC 5.4.2.11); phosphoglycerate mutase (2,3-diphosphoglycerate-independent) (EC 5.4.2.12). Genes: gpmA (FHE65_12620, A0A5C4MAY4), gpmA (FE697_005835, A0A5Q6S545)
  (2R)-2-phosphoglycerate = (2R)-3-phosphoglycerate [RHEA:15901]
Step 4 of 5: phosphopyruvate hydratase (EC 4.2.1.11). Genes: eno (FHE65_02645, A0A5C4M9W7), eno (FE697_011440, A0A5Q6RXR6)
  (2R)-2-phosphoglycerate = phosphoenolpyruvate + H2O [RHEA:10164]
Step 5 of 5: pyruvate kinase (EC 2.7.1.40). Genes: pyk (FHE65_24780, A0A5C4MHV7), pyk (FE697_007460, A0A5Q6RZA0)
  pyruvate + ATP = phosphoenolpyruvate + ADP + H(+) [RHEA:18157]

Pathway: glycolysis (carbohydrate degradation) in Mumia zhuanghuii.
